MapMan bin: Protein biosynthesis > ribosome biogenesis > small ribosomal subunit (SSU) > SSU proteome > component RPSa
Species: Calamus simplicifolius
Database: MapMan bin assignment (PLAZA 5.0)
Identifier: 17.1.3.1.1
Parent bin: Protein biosynthesis > ribosome biogenesis > small ribosomal subunit (SSU) > SSU proteome

Genes assigned to this bin (5):
CALSI_Maker00039990, CALSI_Maker00019003, CALSI_Maker00004126, CALSI_Maker00005673, CALSI_Maker00032673
